Pathway: Monobactam biosynthesis - Terriglobus albidus
KEGG pathway talb00261
Organism: Terriglobus albidus (Prokaryotes > Bacteria > Acidobacteriota > Terriglobus)
Projected from a reference pathway through KEGG orthologs, so not all of it need apply to this organism.
Class: Metabolism > Biosynthesis of other secondary metabolites

[Reactions]
- L-Aspartate => 4-Phospho-L-aspartate. ATP + L-Aspartate <=> ADP + 4-Phospho-L-aspartate (R00480, EC 2.7.2.4). Catalysed by aspartate kinase: lysC (FTW19_06230).
- Sulfate => Adenylyl sulfate. ATP + Sulfate <=> Diphosphate + Adenylyl sulfate (R00529, EC 2.7.7.4). Catalysed by sulfate adenylyltransferase subunit 1: cysN (FTW19_00855); sulfate adenylyltransferase subunit 2: cysD (FTW19_00850).
- Pyruvate + L-Aspartate 4-semialdehyde => (2S,4S)-4-Hydroxy-2,3,4,5-tetrahydrodipicolinate. L-Aspartate 4-semialdehyde + Pyruvate <=> (2S,4S)-4-Hydroxy-2,3,4,5-tetrahydrodipicolinate + H2O (R10147, EC 4.3.3.7). Catalysed by 4-hydroxy-tetrahydrodipicolinate synthase: FTW19_06205, FTW19_24570.
- (2S,4S)-4-Hydroxy-2,3,4,5-tetrahydrodipicolinate => 2,3,4,5-Tetrahydrodipicolinate. 2,3,4,5-Tetrahydrodipicolinate + NAD+ + H2O <=> (2S,4S)-4-Hydroxy-2,3,4,5-tetrahydrodipicolinate + NADH + H+ (R04198, EC 1.17.1.8). Catalysed by 4-hydroxy-tetrahydrodipicolinate reductase: FTW19_06225.
- (2S,4S)-4-Hydroxy-2,3,4,5-tetrahydrodipicolinate => 2,3,4,5-Tetrahydrodipicolinate. 2,3,4,5-Tetrahydrodipicolinate + NADP+ + H2O <=> (2S,4S)-4-Hydroxy-2,3,4,5-tetrahydrodipicolinate + NADPH + H+ (R04199, EC 1.17.1.8). Catalysed by 4-hydroxy-tetrahydrodipicolinate reductase: FTW19_06225.

[Other genes on the map]
- asd (FTW19_06235): aspartate-semialdehyde dehydrogenase [K00133; EC 1.2.1.11]
- FTW19_09270: segregation protein B [K00133; EC 1.2.1.11]
